A KEGG organism pathway
Organism: Salegentibacter sp. T436 (Prokaryotes > Bacteria > Bacteroidota > Salegentibacter)
The steps and any description are KEGG's general ones. This genome's genes are matched to them by orthology.
Only part of this genome's gene assignments is listed here.

## Interactions and regulation (reference wiring, genes placed by orthology)
- Lipopolysaccharide is linked to AO058_07855 [wzt] (relation type not given).
- Lipopolysaccharide is linked to AO058_08015 [lptB]/AO058_08980 [lptB] (relation type not given).
- Phospholipid is linked to the complex of AO058_10950 [mlaF] + AO058_10945 [mlaD] (relation type not given).

## Genes
- AO058_10950: ABC transporter ATP-binding protein [K02065]
- AO058_10945: ABC transporter permease [K02067]
- AO058_08015: ABC transporter ATP-binding protein [K06861; EC 7.5.2.5]
- AO058_08980: ABC transporter ATP-binding protein [K06861; EC 7.5.2.5]
- AO058_07855: hypothetical protein [K09691; EC 7.5.2.14]
- AO058_14700: antibiotic ABC transporter ATP-binding protein [K11085; EC 7.5.2.6]
- AO058_17980: antibiotic ABC transporter ATP-binding protein [K18890]

Name of this pathway: ABC transporters - Salegentibacter sp. T436
KEGG pathway salt02010
Class: Environmental Information Processing > Membrane transport
